Regulon: FANhyb_rscf00001608.1.g00001.1 targets
Species: Fragaria x ananassa
Database: PlantRegMap
Method: promoter scan with the factor's binding motif, no further support

Genes with the motif in their promoter (384):
FANhyb_rscf00000379.1.g00005.1 FANhyb_rscf00000724.1.g00001.1 FANhyb_rscf00004764.1.g00001.1 FANhyb_rscf00000005.1.g00031.1 FANhyb_icon00002248_a.1.g00001.1 FANhyb_rscf00002898.1.g00001.1 FANhyb_rscf00000413.1.g00010.1 FANhyb_rscf00000948.1.g00002.1 FANhyb_icon20349401_s.1.g00001.1 FANhyb_rscf00000063.1.g00003.1 FANhyb_rscf00000785.1.g00003.1 FANhyb_icon00015903_a.1.g00001.1 FANhyb_icon00040018_a.1.g00001.1 FANhyb_icon20298171_s.1.g00001.1 FANhyb_rscf00001090.1.g00004.1 FANhyb_rscf00000660.1.g00007.1 FANhyb_rscf00001356.1.g00001.1 FANhyb_rscf00000239.1.g00011.1 FANhyb_rscf00000371.1.g00002.1 FANhyb_rscf00004886.1.g00001.1 FANhyb_rscf00000126.1.g00004.1 FANhyb_icon00005376_a.1.g00001.1 FANhyb_icon00001654_a.1.g00001.1 FANhyb_rscf00000049.1.g00006.1 FANhyb_icon18068355_s.1.g00001.1
FANhyb_rscf00003990.1.g00001.1 FANhyb_icon00044805_a.1.g00001.1 FANhyb_rscf00000980.1.g00001.1 FANhyb_rscf00001955.1.g00001.1 FANhyb_rscf00004998.1.g00002.1 FANhyb_icon00024315_a.1.g00001.1 FANhyb_rscf00000515.1.g00003.1 FANhyb_rscf00000022.1.g00018.1 FANhyb_icon20466865_s.1.g00001.1 FANhyb_rscf00004639.1.g00002.1 FANhyb_icon00044113_a.1.g00001.1 FANhyb_icon00036670_a.1.g00001.1 FANhyb_rscf00004529.1.g00001.1 FANhyb_rscf00003809.1.g00001.1 FANhyb_rscf00002704.1.g00002.1 FANhyb_rscf00006050.1.g00001.1 FANhyb_rscf00001014.1.g00003.1 FANhyb_icon00051524_a.1.g00001.1 FANhyb_rscf00003133.1.g00001.1 FANhyb_rscf00001023.1.g00004.1 FANhyb_icon00002241_a.1.g00001.1 FANhyb_icon20368677_s.1.g00001.1 FANhyb_rscf00000914.1.g00004.1 FANhyb_rscf00005503.1.g00001.1 FANhyb_rscf00000173.1.g00001.1
FANhyb_rscf00000561.1.g00007.1 FANhyb_rscf00002858.1.g00001.1 FANhyb_rscf00000106.1.g00009.1 FANhyb_rscf00007473.1.g00001.1 FANhyb_rscf00000033.1.g00021.1 FANhyb_icon20312477_s.1.g00001.1 FANhyb_rscf00001043.1.g00001.1 FANhyb_rscf00001023.1.g00002.1 FANhyb_rscf00003574.1.g00002.1 FANhyb_rscf00000706.1.g00004.1 FANhyb_rscf00005101.1.g00001.1 FANhyb_rscf00000748.1.g00002.1 FANhyb_rscf00001219.1.g00004.1 FANhyb_icon00006042_a.1.g00001.1 FANhyb_rscf00000795.1.g00007.1 FANhyb_rscf00000101.1.g00005.1 FANhyb_rscf00000229.1.g00011.1 FANhyb_rscf00000457.1.g00003.1 FANhyb_rscf00001070.1.g00003.1 FANhyb_icon00002638_a.1.g00001.1 FANhyb_rscf00000144.1.g00010.1 FANhyb_rscf00000988.1.g00001.1 FANhyb_rscf00003588.1.g00001.1 FANhyb_rscf00000758.1.g00007.1 FANhyb_icon00007644_a.1.g00001.1
FANhyb_rscf00006794.1.g00001.1 FANhyb_rscf00000283.1.g00006.1 FANhyb_rscf00000283.1.g00007.1 FANhyb_rscf00000482.1.g00010.1 FANhyb_rscf00000713.1.g00006.1 FANhyb_rscf00000153.1.g00013.1 FANhyb_rscf00004945.1.g00001.1 FANhyb_rscf00000020.1.g00007.1 FANhyb_rscf00000190.1.g00006.1 FANhyb_icon00020907_a.1.g00001.1 FANhyb_rscf00006087.1.g00001.1 FANhyb_rscf00001745.1.g00002.1 FANhyb_icon18823673_o.1.g00001.1 FANhyb_rscf00000261.1.g00004.1 FANhyb_rscf00000561.1.g00005.1 FANhyb_rscf00000306.1.g00011.1 FANhyb_icon00004223_a.1.g00001.1 FANhyb_icon18771023_s.1.g00001.1 FANhyb_icon00007100_a.1.g00001.1 FANhyb_rscf00000094.1.g00025.1 FANhyb_rscf00000321.1.g00007.1 FANhyb_rscf00005869.1.g00001.1 FANhyb_rscf00000849.1.g00005.1 FANhyb_icon00018842_a.1.g00001.1 FANhyb_rscf00003639.1.g00001.1
FANhyb_rscf00000036.1.g00028.1 FANhyb_icon00000235_a.1.g00002.1 FANhyb_icon00001849_a.1.g00001.1 FANhyb_rscf00000235.1.g00014.1 FANhyb_icon00000843_a.1.g00001.1 FANhyb_rscf00006617.1.g00001.1 FANhyb_rscf00000497.1.g00004.1 FANhyb_icon00018244_a.1.g00001.1 FANhyb_rscf00001464.1.g00001.1 FANhyb_icon00003952_a.1.g00001.1 FANhyb_icon00008256_a.1.g00001.1 FANhyb_icon00000458_a.1.g00002.1 FANhyb_icon00022132_a.1.g00001.1 FANhyb_rscf00001219.1.g00005.1 FANhyb_icon00010336_a.1.g00001.1 FANhyb_icon00006824_a.1.g00001.1 FANhyb_rscf00000809.1.g00008.1 FANhyb_icon00026111_a.1.g00001.1 FANhyb_rscf00000958.1.g00001.1 FANhyb_rscf00000026.1.g00031.1 FANhyb_rscf00000714.1.g00006.1 FANhyb_rscf00005006.1.g00001.1 FANhyb_rscf00000998.1.g00004.1 FANhyb_rscf00000058.1.g00012.1 FANhyb_rscf00001060.1.g00001.1
FANhyb_rscf00000236.1.g00009.1 FANhyb_icon00049276_a.1.g00001.1 FANhyb_rscf00000033.1.g00022.1 FANhyb_icon00013891_a.1.g00001.1 FANhyb_rscf00000097.1.g00005.1 FANhyb_icon16821299_s.1.g00001.1 FANhyb_rscf00000257.1.g00001.1 FANhyb_icon00036477_a.1.g00001.1 FANhyb_rscf00000031.1.g00025.1 FANhyb_rscf00000040.1.g00031.1 FANhyb_rscf00000339.1.g00002.1 FANhyb_icon00001596_a.1.g00001.1 FANhyb_icon00005321_a.1.g00001.1 FANhyb_rscf00004593.1.g00001.1 FANhyb_rscf00005029.1.g00001.1 FANhyb_rscf00000275.1.g00011.1 FANhyb_rscf00004501.1.g00002.1 FANhyb_rscf00000486.1.g00006.1 FANhyb_rscf00000228.1.g00008.1 FANhyb_rscf00000451.1.g00002.1 FANhyb_rscf00002118.1.g00001.1 FANhyb_rscf00007285.1.g00001.1 FANhyb_rscf00000359.1.g00010.1 FANhyb_icon00014569_a.1.g00001.1 FANhyb_rscf00000088.1.g00006.1
FANhyb_rscf00000097.1.g00010.1 FANhyb_rscf00000299.1.g00002.1 FANhyb_icon00004779_a.1.g00001.1 FANhyb_icon00005025_a.1.g00001.1 FANhyb_rscf00000957.1.g00005.1 FANhyb_icon00045296_a.1.g00001.1 FANhyb_rscf00000960.1.g00003.1 FANhyb_rscf00000714.1.g00005.1 FANhyb_rscf00000003.1.g00007.1 FANhyb_rscf00003967.1.g00001.1 FANhyb_rscf00004782.1.g00001.1 FANhyb_rscf00000008.1.g00037.1 FANhyb_icon00020207_a.1.g00001.1 FANhyb_rscf00000937.1.g00002.1 FANhyb_rscf00000831.1.g00008.1 FANhyb_icon00000344_a.1.g00001.1 FANhyb_rscf00005637.1.g00001.1 FANhyb_rscf00000246.1.g00002.1 FANhyb_rscf00002478.1.g00001.1 FANhyb_rscf00004516.1.g00001.1 FANhyb_rscf00000800.1.g00008.1 FANhyb_rscf00001908.1.g00003.1 FANhyb_rscf00006793.1.g00001.1 FANhyb_icon00021477_a.1.g00001.1 FANhyb_rscf00000039.1.g00015.1
FANhyb_rscf00000498.1.g00005.1 FANhyb_icon00000388_a.1.g00001.1 FANhyb_icon17390086_s.1.g00001.1 FANhyb_icon00004754_a.1.g00001.1 FANhyb_rscf00000081.1.g00022.1 FANhyb_rscf00000129.1.g00022.1 FANhyb_icon00027942_a.1.g00001.1 FANhyb_rscf00000333.1.g00009.1 FANhyb_rscf00004220.1.g00001.1 FANhyb_rscf00001181.1.g00001.1 FANhyb_rscf00007097.1.g00001.1 FANhyb_rscf00004092.1.g00001.1 FANhyb_rscf00000089.1.g00006.1 FANhyb_icon00017028_a.1.g00001.1 FANhyb_rscf00000435.1.g00004.1 FANhyb_rscf00006320.1.g00001.1 FANhyb_rscf00000183.1.g00003.1 FANhyb_icon00000568_a.1.g00001.1 FANhyb_rscf00000401.1.g00005.1 FANhyb_rscf00000197.1.g00002.1 FANhyb_icon19826871_s.1.g00001.1 FANhyb_icon00010845_a.1.g00001.1 FANhyb_rscf00002712.1.g00002.1 FANhyb_rscf00007543.1.g00001.1 FANhyb_rscf00007526.1.g00001.1
FANhyb_icon19375855_s.1.g00001.1 FANhyb_icon00002794_a.1.g00001.1 FANhyb_rscf00000958.1.g00002.1 FANhyb_icon00000099_a.1.g00001.1 FANhyb_icon18188685_s.1.g00001.1 FANhyb_rscf00006462.1.g00001.1 FANhyb_icon00028995_a.1.g00001.1 FANhyb_rscf00001514.1.g00002.1 FANhyb_rscf00004137.1.g00001.1 FANhyb_rscf00004645.1.g00001.1 FANhyb_icon00009343_a.1.g00001.1 FANhyb_rscf00000627.1.g00001.1 FANhyb_icon00007372_a.1.g00001.1 FANhyb_icon00014093_a.1.g00001.1 FANhyb_rscf00000416.1.g00010.1 FANhyb_rscf00001837.1.g00002.1 FANhyb_rscf00002599.1.g00001.1 FANhyb_rscf00003468.1.g00001.1 FANhyb_rscf00000003.1.g00029.1 FANhyb_rscf00000465.1.g00007.1 FANhyb_rscf00000063.1.g00017.1 FANhyb_rscf00000113.1.g00021.1 FANhyb_icon00001078_a.1.g00001.1 FANhyb_rscf00002635.1.g00001.1 FANhyb_rscf00000025.1.g00020.1
FANhyb_rscf00000481.1.g00005.1 FANhyb_rscf00001745.1.g00001.1 FANhyb_icon00043487_a.1.g00001.1 FANhyb_icon19018807_o.1.g00001.1 FANhyb_rscf00000017.1.g00002.1 FANhyb_rscf00000954.1.g00006.1 FANhyb_rscf00005505.1.g00001.1 FANhyb_icon14303401_s.1.g00001.1 FANhyb_rscf00001802.1.g00001.1 FANhyb_rscf00000324.1.g00009.1 FANhyb_icon00006926_a.1.g00001.1 FANhyb_rscf00002704.1.g00001.1 FANhyb_icon00030874_a.1.g00001.1 FANhyb_rscf00000791.1.g00001.1 FANhyb_icon00019686_a.1.g00001.1 FANhyb_icon00015165_a.1.g00001.1 FANhyb_rscf00000048.1.g00010.1 FANhyb_icon00000536_a.1.g00001.1 FANhyb_rscf00006416.1.g00001.1 FANhyb_rscf00002006.1.g00002.1 FANhyb_icon00034752_a.1.g00001.1 FANhyb_icon20226203_s.1.g00001.1 FANhyb_rscf00000035.1.g00005.1 FANhyb_icon00007890_a.1.g00001.1 FANhyb_rscf00003766.1.g00001.1
FANhyb_rscf00000063.1.g00016.1 FANhyb_rscf00000003.1.g00024.1 FANhyb_icon00022488_a.1.g00001.1 FANhyb_rscf00000240.1.g00002.1 FANhyb_rscf00000854.1.g00007.1 FANhyb_rscf00000004.1.g00006.1 FANhyb_icon00002196_a.1.g00001.1 FANhyb_rscf00000820.1.g00003.1 FANhyb_rscf00001380.1.g00003.1 FANhyb_rscf00004375.1.g00001.1 FANhyb_rscf00000008.1.g00044.1 FANhyb_rscf00000098.1.g00006.1 FANhyb_rscf00000368.1.g00010.1 FANhyb_rscf00000666.1.g00007.1 FANhyb_rscf00002320.1.g00003.1 FANhyb_rscf00000715.1.g00002.1 FANhyb_icon00011477_a.1.g00001.1 FANhyb_rscf00000572.1.g00005.1 FANhyb_icon00004505_a.1.g00001.1 FANhyb_rscf00000627.1.g00002.1 FANhyb_rscf00001801.1.g00001.1 FANhyb_rscf00000002.1.g00049.1 FANhyb_icon00017386_a.1.g00001.1 FANhyb_rscf00000230.1.g00004.1 FANhyb_rscf00001956.1.g00001.1
FANhyb_rscf00000152.1.g00015.1 FANhyb_icon00003334_a.1.g00001.1 FANhyb_rscf00001363.1.g00004.1 FANhyb_rscf00000622.1.g00003.1 FANhyb_rscf00000666.1.g00003.1 FANhyb_rscf00001302.1.g00003.1 FANhyb_rscf00005746.1.g00001.1 FANhyb_rscf00003102.1.g00001.1 FANhyb_rscf00000862.1.g00001.1 FANhyb_rscf00003133.1.g00002.1 FANhyb_icon00002628_a.1.g00001.1 FANhyb_rscf00000416.1.g00006.1 FANhyb_rscf00000169.1.g00014.1 FANhyb_rscf00000800.1.g00007.1 FANhyb_icon00001154_a.1.g00001.1 FANhyb_rscf00007405.1.g00001.1 FANhyb_rscf00000918.1.g00007.1 FANhyb_icon00000222_a.1.g00001.1 FANhyb_rscf00000078.1.g00007.1 FANhyb_rscf00000201.1.g00006.1 FANhyb_rscf00000736.1.g00006.1 FANhyb_rscf00006770.1.g00001.1 FANhyb_icon00005472_a.1.g00001.1 FANhyb_icon00006804_a.1.g00001.1 FANhyb_rscf00000626.1.g00003.1
FANhyb_icon00006600_a.1.g00001.1 FANhyb_icon00003196_a.1.g00001.1 FANhyb_rscf00000262.1.g00006.1 FANhyb_icon00011621_a.1.g00001.1 FANhyb_rscf00000709.1.g00007.1 FANhyb_rscf00006532.1.g00001.1 FANhyb_rscf00002359.1.g00003.1 FANhyb_rscf00000058.1.g00018.1 FANhyb_rscf00000408.1.g00002.1 FANhyb_rscf00005881.1.g00002.1 FANhyb_rscf00000583.1.g00004.1 FANhyb_icon00013560_a.1.g00001.1 FANhyb_icon00004009_a.1.g00001.1 FANhyb_icon00005606_a.1.g00001.1 FANhyb_rscf00000937.1.g00001.1 FANhyb_rscf00000102.1.g00008.1 FANhyb_rscf00004036.1.g00001.1 FANhyb_icon00010586_a.1.g00001.1 FANhyb_rscf00000791.1.g00003.1 FANhyb_rscf00000519.1.g00006.1 FANhyb_rscf00000709.1.g00006.1 FANhyb_rscf00000253.1.g00010.1 FANhyb_rscf00006459.1.g00001.1 FANhyb_icon00029537_a.1.g00001.1 FANhyb_rscf00001219.1.g00006.1
FANhyb_rscf00000318.1.g00010.1 FANhyb_icon00018474_a.1.g00001.1 FANhyb_icon00002058_a.1.g00001.1 FANhyb_rscf00001219.1.g00007.1 FANhyb_rscf00000542.1.g00005.1 FANhyb_rscf00000523.1.g00009.1 FANhyb_icon17850707_s.1.g00001.1 FANhyb_rscf00006553.1.g00001.1 FANhyb_rscf00001227.1.g00005.1 FANhyb_rscf00000188.1.g00006.1 FANhyb_rscf00000492.1.g00003.1 FANhyb_rscf00001839.1.g00001.1 FANhyb_icon00019829_a.1.g00001.1 FANhyb_rscf00007482.1.g00001.1 FANhyb_rscf00000063.1.g00004.1 FANhyb_rscf00000063.1.g00026.1 FANhyb_rscf00001431.1.g00001.1 FANhyb_rscf00001032.1.g00004.1 FANhyb_rscf00004501.1.g00001.1 FANhyb_rscf00003090.1.g00001.1 FANhyb_rscf00001069.1.g00004.1 FANhyb_rscf00000024.1.g00006.1 FANhyb_icon20482573_s.1.g00001.1 FANhyb_rscf00000430.1.g00006.1 FANhyb_rscf00000509.1.g00008.1
FANhyb_rscf00004483.1.g00001.1 FANhyb_rscf00000509.1.g00007.1 FANhyb_icon00003658_a.1.g00001.1 FANhyb_rscf00002267.1.g00002.1 FANhyb_rscf00002042.1.g00001.1 FANhyb_rscf00000043.1.g00010.1 FANhyb_rscf00003551.1.g00002.1 FANhyb_rscf00000055.1.g00003.1 FANhyb_icon00011557_a.1.g00001.1 FANhyb_rscf00004839.1.g00001.1 FANhyb_rscf00000318.1.g00011.1 FANhyb_rscf00000830.1.g00003.1 FANhyb_rscf00000487.1.g00004.1 FANhyb_rscf00003481.1.g00001.1 FANhyb_rscf00000063.1.g00025.1 FANhyb_rscf00002601.1.g00001.1 FANhyb_rscf00001893.1.g00001.1 FANhyb_icon00004173_a.1.g00001.1 FANhyb_rscf00000157.1.g00016.1 FANhyb_icon00002659_a.1.g00001.1 FANhyb_icon00009897_a.1.g00001.1 FANhyb_icon00025235_a.1.g00001.1 FANhyb_rscf00000178.1.g00013.1 FANhyb_icon00034468_a.1.g00001.1 FANhyb_rscf00000960.1.g00004.1
FANhyb_rscf00000053.1.g00022.1 FANhyb_rscf00000011.1.g00037.1 FANhyb_rscf00000246.1.g00003.1 FANhyb_rscf00000260.1.g00008.1 FANhyb_icon19764873_s.1.g00001.1 FANhyb_rscf00000041.1.g00030.1 FANhyb_icon00025262_a.1.g00001.1 FANhyb_icon00001662_a.1.g00001.1 FANhyb_rscf00000419.1.g00006.1
